Organism: Glossina palpalis gambiensis. Proteins placed by automatic annotation (unreviewed entries).

Sub-pathway: malonyl-CoA from acetyl-CoA
Step 1 of 1: biotin carboxylase (EC 6.3.4.14). Genes: GPPI049244 (A0A1B0C4V9)
  N(6)-biotinyl-L-lysyl-[protein] + hydrogencarbonate + ATP = N(6)-carboxybiotinyl-L-lysyl-[protein] + ADP + phosphate + H(+) [RHEA:13501]
Step 1 of 1: biotin carboxylase (EC 6.3.4.14); acetyl-CoA carboxylase (EC 6.4.1.2). Genes: GPPI046060 (A0A1B0C0P1)
  N(6)-biotinyl-L-lysyl-[protein] + hydrogencarbonate + ATP = N(6)-carboxybiotinyl-L-lysyl-[protein] + ADP + phosphate + H(+) [RHEA:13501]
  hydrogencarbonate + acetyl-CoA + ATP = malonyl-CoA + ADP + phosphate + H(+) [RHEA:11308]
Step 1 of 1: acetyl-CoA carboxytransferase (EC 2.1.3.15). Genes: GPPI049919 (A0A1B0C5T1)
  N(6)-carboxybiotinyl-L-lysyl-[protein] + acetyl-CoA = N(6)-biotinyl-L-lysyl-[protein] + malonyl-CoA [RHEA:54728]

Pathway: malonyl-CoA biosynthesis (lipid metabolism) in Glossina palpalis gambiensis.
